L-homocysteine biosynthesis in Formicarius rufipectus

Class: Amino-acid biosynthesis. Proteins placed by automatic annotation (unreviewed entries).

Sub-pathway: L-homocysteine from S-adenosyl-L-homocysteine
Step 1 of 1: adenosylhomocysteinase (EC 3.13.2.1). Genes: Ahcyl1 (FORRUF_R03615, A0A7L0N8N6), Ahcyb (FORRUF_R14260, A0A7L0N9T0), Ahcyl2 (FORRUF_R06983, A0A7L0NEG0)
  S-adenosyl-L-homocysteine + H2O = L-homocysteine + adenosine [RHEA:21708]
